RNA biosynthesis > transcriptional regulation > NF-Y transcription factor complex
Musa acuminata, MapMan bin assignment (PLAZA 5.0)

Identifier: 15.5.49
Parent bin: RNA biosynthesis > transcriptional regulation
Child terms with annotated genes: RNA biosynthesis > transcriptional regulation > NF-Y transcription factor complex > component NF-YA (15); RNA biosynthesis > transcriptional regulation > NF-Y transcription factor complex > component NF-YB (16); RNA biosynthesis > transcriptional regulation > NF-Y transcription factor complex > component NF-YC (14)

RNA biosynthesis > transcriptional regulation > NF-Y transcription factor complex > component NF-YA (15):
Ma04_g38180, Ma04_g11070, Ma05_g02520, Ma04_g38010, Ma09_g09890, Ma07_g07830, Ma04_g34950, Ma02_g14750, Ma08_g18750, Ma08_g31150, Ma03_g30940, Ma11_g11550, Ma07_g01080, Ma04_g03690, Ma02_g23610

RNA biosynthesis > transcriptional regulation > NF-Y transcription factor complex > component NF-YB (16):
Ma02_g15510, Ma09_g08900, Ma08_g09840, Ma11_g22950, Ma08_g22650, Ma08_g28630, Ma04_g34420, Ma08_g15970, Ma05_g17210, Ma03_g04160, Ma08_g05130, Ma11_g05460, Ma06_g04490, Ma00_g03140, Ma05_g30750, Ma06_g37360

RNA biosynthesis > transcriptional regulation > NF-Y transcription factor complex > component NF-YC (14):
Ma09_g11160, Ma11_g23990, Ma06_g18110, Ma03_g11720, Ma04_g13170, Ma05_g29160, Ma08_g06780, Ma10_g11970, Ma04_g04020, Ma03_g00030, Ma10_g20170, Ma03_g24870, Ma11_g16700, Ma01_g12650
